# Protein homeostasis > ubiquitin-proteasome system > 26S proteasome > 19S regulatory particle > ATPase components > regulatory component RPT6

Organism: Citrus clementina
Source: MapMan bin assignment (PLAZA 5.0)

Genes assigned to this bin (1):
- LOC18054836 (26S proteasome regulatory subunit 8 homolog A)

Identifier: 19.2.5.2.1.6
Parent bin: Protein homeostasis > ubiquitin-proteasome system > 26S proteasome > 19S regulatory particle > ATPase components
